Organism: Tichowtungia aerotolerans S-5007, genome GCF_009905215.1 (Other_Bacteria); 2 of 9 orthologous groups of one pathway present.

- UbiA, 4-hydroxybenzoate polyprenyltransferase (COG0382; EC 2.5.1.39): GT409_RS01500 (WP_160626235.1, 479 aa)
  an all-trans-polyprenyl diphosphate + 4-hydroxybenzoate = a 4-hydroxy-3-(all-trans-polyprenyl)benzoate + diphosphate
- UbiG, 2-polyprenyl-6-hydroxyphenol methylase (COG2227; EC 2.1.1.222): GT409_RS04995 (WP_160627531.1, 217 aa), GT409_RS06900 (WP_160628248.1, 296 aa)
  a 3-(all-trans-polyprenyl)benzene-1,2-diol + S-adenosyl-L-methionine = a 2-methoxy-6-(all-trans-polyprenyl)phenol + S-adenosyl-L-homocysteine + H(+)
Not found in this genome: UbiC (COG3161), UbiD (COG0043), UbiX (COG0163), UbiH (COG0654), AarF (COG0661), COQ7 (COG2941), COQ4 (COG5031)

Pathway or system: Ubiquinone biosynthesis.
